Isopentenyl diphosphate biosynthesis via DXP pathway in Hymenobacter swuensis DY53

Class: Isoprenoid biosynthesis. Proteins placed by automatic annotation (unreviewed entries).

Sub-pathway: isopentenyl diphosphate from 1-deoxy-D-xylulose 5-phosphate
Step 1 of 6: 1-deoxy-D-xylulose-5-phosphate reductoisomerase (EC 1.1.1.267). Genes: dxr (Hsw_3174, W8F055)
  2-C-methyl-D-erythritol 4-phosphate + NADP(+) = 1-deoxy-D-xylulose 5-phosphate + NADPH + H(+) [RHEA:13717]
Step 2 of 6: 2-C-methyl-D-erythritol 4-phosphate cytidylyltransferase (EC 2.7.7.60). Genes: ispD (Hsw_0135, W8F1M3)
  2-C-methyl-D-erythritol 4-phosphate + CTP + H(+) = 4-CDP-2-C-methyl-D-erythritol + diphosphate [RHEA:13429]
Step 3 of 6: 4-(cytidine 5'-diphospho)-2-C-methyl-D-erythritol kinase (EC 2.7.1.148). Genes: ispE (Hsw_0732, W8EX22)
  4-CDP-2-C-methyl-D-erythritol + ATP = 4-CDP-2-C-methyl-D-erythritol 2-phosphate + ADP + H(+) [RHEA:18437]
Step 4 of 6: 2-C-methyl-D-erythritol 2,4-cyclodiphosphate synthase (EC 4.6.1.12). Genes: ispF (Hsw_0302, W8EVY7)
  4-CDP-2-C-methyl-D-erythritol 2-phosphate = 2-C-methyl-D-erythritol 2,4-cyclic diphosphate + CMP [RHEA:23864]
Step 5 of 6: (E)-4-hydroxy-3-methylbut-2-enyl-diphosphate synthase (flavodoxin) (EC 1.17.7.3); (E)-4-hydroxy-3-methylbut-2-enyl-diphosphate synthase (ferredoxin) (EC 1.17.7.1). Genes: ispG (Hsw_2366, W8F5V3)
  (2E)-4-hydroxy-3-methylbut-2-enyl diphosphate + oxidized [flavodoxin] + H2O + 2 H(+) = 2-C-methyl-D-erythritol 2,4-cyclic diphosphate + reduced [flavodoxin] [RHEA:43604]
  (2E)-4-hydroxy-3-methylbut-2-enyl diphosphate + 2 oxidized [2Fe-2S]-[ferredoxin] + H2O = 2-C-methyl-D-erythritol 2,4-cyclic diphosphate + 2 reduced [2Fe-2S]-[ferredoxin] + H(+) [RHEA:26119]
Step 6 of 6: 4-hydroxy-3-methylbut-2-enyl diphosphate reductase (EC 1.17.7.4). Genes: ispH (Hsw_0654, W8ESW5)
  dimethylallyl diphosphate + 2 oxidized [2Fe-2S]-[ferredoxin] + H2O = (2E)-4-hydroxy-3-methylbut-2-enyl diphosphate + 2 reduced [2Fe-2S]-[ferredoxin] + 2 H(+) [RHEA:24825]
  isopentenyl diphosphate + 2 oxidized [2Fe-2S]-[ferredoxin] + H2O = (2E)-4-hydroxy-3-methylbut-2-enyl diphosphate + 2 reduced [2Fe-2S]-[ferredoxin] + 2 H(+) [RHEA:24488]
